Lanosterol biosynthesis in Trema orientale

Class: Terpene metabolism. Proteins placed by automatic annotation (unreviewed entries).

Sub-pathway: lanosterol from farnesyl diphosphate
Step 1 of 3: squalene synthase (EC 2.5.1.21). Genes: TorRG33x02_043030 (A0A2P5FQ12)
  2 (2E,6E)-farnesyl diphosphate + NADPH + H(+) = squalene + 2 diphosphate + NADP(+) [RHEA:32295]
  2 (2E,6E)-farnesyl diphosphate + NADH + H(+) = squalene + 2 diphosphate + NAD(+) [RHEA:32299]
Step 2 of 3: squalene monooxygenase (EC 1.14.14.17). Genes: TorRG33x02_207960 (A0A2P5ECW0), TorRG33x02_207980 (A0A2P5ECY1), TorRG33x02_119940 (A0A2P5F301), TorRG33x02_000500 (A0A2P5G139)
  squalene + reduced [NADPH--hemoprotein reductase] + O2 = (S)-2,3-epoxysqualene + oxidized [NADPH--hemoprotein reductase] + H2O + H(+) [RHEA:25282]
